L-threonine degradation via oxydo-reductase pathway in Chromobacterium paludis

Class: Amino-acid degradation. Proteins placed by automatic annotation (unreviewed entries).

Sub-pathway: glycine from L-threonine
Step 1 of 2: L-threonine 3-dehydrogenase (EC 1.1.1.103). Genes: tdh (FYK34_03445, A0A5C1DDY2)
  L-threonine + NAD(+) = (2S)-2-amino-3-oxobutanoate + NADH + H(+) [RHEA:13161]
Step 2 of 2: glycine C-acetyltransferase (EC 2.3.1.29). Genes: kbl (FYK34_03440, A0A5C1DD87)
  glycine + acetyl-CoA = (2S)-2-amino-3-oxobutanoate + CoA [RHEA:20736]
